# Mc2r
Organism: Mus musculus (translated from human by orthology)
Evidence: text mining, prediction, high-throughput screens or automatic expansion of pathway diagrams; not curated as such by hand
Identifier: Q64326
Protein name: Adrenocorticotropic hormone receptor

Text-mined or predicted regulation:
1. Nr0b1 (Nuclear receptor subfamily 0 group B member 1) represses transcription of Mc2r [ExTRI, GEREDB; PMID 11248736, 15879363]
2. Dnmt1 (DNA (cytosine-5)-methyltransferase 1) induces transcription of Mc2r [ExTRI; PMID 15879363]
3. Foxl2 (Forkhead box protein L2) induces transcription of Mc2r [ExTRI, GEREDB; PMID 20650879]
4. Transcription factors without a cited paper, each regulates transcription of Mc2r: Ctcf, Egr1, Foxa1, Hnf4a [PAZAR, DoRothEA confidence D]; Gata3 [JASPAR, PAZAR, DoRothEA confidence C]